(S)-3-hydroxy-3-methylglutaryl-CoA degradation in Chrysochromulina tobinii

Class: Metabolic intermediate metabolism. Proteins placed by automatic annotation (unreviewed entries).

Sub-pathway: acetoacetate from (S)-3-hydroxy-3-methylglutaryl-CoA
Step 1 of 1: hydroxymethylglutaryl-CoA lyase (EC 4.1.3.4). Genes: Ctob_001861 (A0A0M0JRZ6)
  (3S)-3-hydroxy-3-methylglutaryl-CoA = acetoacetate + acetyl-CoA [RHEA:24404]
